EMBL GEMs Psychrobacter phenylpyruvicus DSM 7000 NBRC 102152: Tyrosine, Tryptophan, and Phenylalanine Metabolism
Organism: Psychrobacter phenylpyruvicus DSM 7000 NBRC 102152
20 reactions and 23 genes.
The model file names no subsystems; reactions are grouped by the subsystem or pathway that their identifiers have in BiGG, VMH, KEGG or MetaCyc, so a group may be only a fragment of its pathway.

reaction | equation | compartment | EC | gene rule | PMID
DDPA: 3-deoxy-D-arabino-heptulosonate 7-phosphate synthetase | D-Erythrose 4-phosphate + H2O + Phosphoenolpyruvate => 2-Dehydro-3-deoxy-D-arabino-heptonate 7-phosphate + Phosphate | cytosol | 2.5.1.54 | WP_037031638.1 | -
DHQS: 3-dehydroquinate synthase | 2-Dehydro-3-deoxy-D-arabino-heptonate 7-phosphate => 3-Dehydroquinate + Phosphate | cytosol | 4.2.3.4 | WP_028858270.1 | -
DHQTi: 3-dehydroquinate dehydratase, irreversible | 3-Dehydroquinate => 3-Dehydroshikimate + H2O | cytosol | 4.2.1.10 | WP_028859239.1 | -
SHK3Dr: Shikimate dehydrogenase | 3-Dehydroshikimate + H+ + NADPH <=> NADP+ + Shikimate | cytosol | 1.1.1.282 | WP_028858366.1 | -
SHKK: Shikimate kinase | ATP + Shikimate => ADP + H+ + Shikimate 5-phosphate | cytosol | 2.7.1.71 | WP_028858271.1 | -
PSCVT: 3-phosphoshikimate 1-carboxyvinyltransferase | Phosphoenolpyruvate + Shikimate 5-phosphate <=> 5-O-(1-Carboxyvinyl)-3-phosphoshikimate + Phosphate | cytosol | 2.5.1.19 | WP_028858924.1 | -
CHORS: Chorismate synthase | 5-O-(1-Carboxyvinyl)-3-phosphoshikimate => Chorismate + Phosphate | cytosol | 4.2.3.5 | WP_028858446.1 | -
ANS: Anthranilate synthase | Chorismate + L-Glutamine => Anthranilate + L-Glutamate + H+ + Pyruvate | cytosol | 4.1.3.27 | WP_028858098.1 or WP_028858099.1 or (WP_028858098.1 and WP_028858099.1) or (WP_028858099.1 and WP_028858158.1) | -
ANPRT: Anthranilate phosphoribosyltransferase | Anthranilate + 5-Phospho-alpha-D-ribose 1-diphosphate => Diphosphate + N-(5-Phospho-D-ribosyl)anthranilate | cytosol | 2.4.2.18 | WP_028858098.1 or WP_028858099.1 or WP_028858157.1 | -
PRAIi: Phosphoribosylanthranilate isomerase (irreversible) | N-(5-Phospho-D-ribosyl)anthranilate => 1-(2-Carboxyphenylamino)-1-deoxy-D-ribulose 5-phosphate | cytosol | 5.3.1.24 | WP_028859596.1 | -
IGPS: Indole-3-glycerol-phosphate synthase | 1-(2-Carboxyphenylamino)-1-deoxy-D-ribulose 5-phosphate + H+ => C'-(3-Indolyl)-glycerol 3-phosphate + CO2 + H2O | cytosol | 4.1.1.48 | WP_028858156.1 | -
TRPS1: Tryptophan synthase (indoleglycerol phosphate) | C'-(3-Indolyl)-glycerol 3-phosphate + L-Serine => Glyceraldehyde 3-phosphate + H2O + L-Tryptophan | cytosol | 4.2.1.20 | WP_028859594.1 and WP_037032270.1 | -
TRPS3: Tryptophan synthase (indoleglycerol phosphate) | C'-(3-Indolyl)-glycerol 3-phosphate => Glyceraldehyde 3-phosphate + Indole | cytosol | 4.2.1.20 | WP_028859594.1 | -
TRPS2: Tryptophan synthase (indole) | Indole + L-Serine => H2O + L-Tryptophan | cytosol | 4.2.1.20 | WP_037032270.1 | -
PHETA1: Phenylalanine transaminase | 2-Oxoglutarate + L-Phenylalanine <=> L-Glutamate + Phenylpyruvate | cytosol | 2.6.1.9 | WP_028858553.1 or WP_028858923.1 or WP_028859631.1 or WP_028859846.1 or WP_081794330.1 or WP_081794371.1 | -
TYRTA: Tyrosine transaminase | 2-Oxoglutarate + L-Tyrosine <=> 3-(4-Hydroxyphenyl)pyruvate + L-Glutamate | cytosol | 2.6.1.1, 2.6.1.5, 2.6.1.57 | WP_028858923.1 or WP_028859631.1 or WP_028859846.1 or WP_081794330.1 or WP_081794371.1 | -
CHORM: Chorismate mutase | Chorismate => Prephenate | cytosol | 5.4.99.5 | WP_051584432.1 | -
PPND: Prephenate dehydrogenase | NAD+ + Prephenate => 3-(4-Hydroxyphenyl)pyruvate + CO2 + NADH | cytosol | 1.3.1.12 | WP_028858924.1 | -
PPNDH: Prephenate dehydratase | H+ + Prephenate => CO2 + H2O + Phenylpyruvate | cytosol | 4.2.1.91 | WP_051584432.1 | -
INDPYRD: Indole 3 pyruvate decarboxylase | H+ + Indolepyruvate <=> CO2 + Indole 3 acetaldehyde | cytosol | 4.1.1.74 | WP_028857809.1 | -